# Virion - Ebolavirus, Lyssavirus and Morbillivirus - Syngnathoides biaculeatus (alligator pipefish)
KEGG pathway sbia03265
Organism: Syngnathoides biaculeatus (alligator pipefish) (Eukaryotes > Animals > Fishes > other Teleostei)
Projected from a reference pathway through KEGG orthologs, so not all of it need apply to this organism.
Class: Genetic Information Processing > Information processing in viruses

Genes:
ngfrb (133495563): tumor necrosis factor receptor superfamily member 16 [K02583]
nradd (133501373): tumor necrosis factor receptor superfamily member 16 [K02583]
ngfra (133514641): tumor necrosis factor receptor superfamily member 16 [K02583]
133512481: membrane cofactor protein-like isoform X1 [K04007]
133509790: acetylcholine receptor subunit alpha-like [K04803]
133512111: acetylcholine receptor subunit alpha [K04803]
ncam1a (133491761): neural cell adhesion molecule 1a isoform X1 [K06491]
ncam3 (133501480): neural cell adhesion molecule 1 [K06491]
133504891: neural cell adhesion molecule 2-like isoform X1 [K06491]
ncam1b (133505033): neural cell adhesion molecule 1b isoform X1 [K06491]
nectin4a (133494861): poliovirus receptor-related 4 [K06593]
nectin4b (133510709): poliovirus receptor-related 4 [K06593]
npc1 (133511118): NPC intracellular cholesterol transporter 1 [K12385]
